# ZNF214
Organism: Homo sapiens

Predicted complexes listed under this subunit:
- ANKS3, ZNF214 [hu.MAP3]
- ANKS6, ANKS3, ZNF214 [hu.MAP3]
- ANKS6, ANKS3, NEK8, ZNF214 [hu.MAP2]
- ANKS6, ANKS3, NEK6, ZNF214 [hu.MAP3]
- ANKS6, ANKS3, NEK8, ZNF669, ZNF214 [hu.MAP2]